One subsystem of EMBL GEMs Clostridium grantii DSM 8605, a genome-scale metabolic model of Clostridium grantii DSM 8605: 5 reactions and 7 genes.
The model file names no subsystems; reactions are grouped by the subsystem or pathway that their identifiers have in BiGG, VMH, KEGG or MetaCyc, so a group may be only a fragment of its pathway.

1. Lacaldehyde reductase (R-propane-1,2-diol forming), EC 1.1.1.77
   H+ + D-Lactaldehyde + NADH ⇌ (R)-Propane-1,2-diol + NAD+  (cytosol)
   Genes: WP_073340127.1

2. Methylglyoxal synthase, EC 4.2.3.3
   Dihydroxyacetone phosphate → Methylglyoxal + Phosphate  (cytosol)
   Genes: WP_073337030.1 or WP_073339691.1 (can also be spontaneous)

3. Aldose reductase (methylglyoxal), EC 1.1.1.-
   H+ + Methylglyoxal + NADPH → Acetol + NADP+  (cytosol)
   Genes: WP_073337978.1 or WP_073338809.1

4. Lactoylglutathione lyase, EC 4.4.1.5
   Reduced glutathione + Methylglyoxal → (R)-S-Lactoylglutathione  (cytosol)
   Genes: WP_073337083.1

5. Hydroxyacylglutathione hydrolase, EC 3.1.2.6
   H2O + (R)-S-Lactoylglutathione → Reduced glutathione + H+ + D-Lactate  (cytosol)
   Genes: WP_073337296.1

Genes: WP_073337978.1, WP_073338809.1, WP_073337296.1, WP_073340127.1, WP_073337083.1, WP_073337030.1, WP_073339691.1

Subsystem: Methylglyoxal Metabolism